EMBL GEMs Paracoccus seriniphilus DSM 14827: Cofactor and Prosthetic Group Biosynthesis
Organism: Paracoccus seriniphilus DSM 14827
143 reactions and 116 genes.
The model file names no subsystems; reactions are grouped by the subsystem or pathway that their identifiers have in BiGG, VMH, KEGG or MetaCyc, so a group may be only a fragment of its pathway.

1. 4-amino-4-deoxychorismate synthase (ADCS), EC 2.6.1.85
   Chorismate + L-Glutamine -> 4-amino-4-deoxychorismate + L-Glutamate  (cytosol)
   Genes: WP_089345810.1

2. 4-aminobenzoate synthase (ADCL), EC 4.1.3.38
   4-amino-4-deoxychorismate -> 4-Aminobenzoate + H+ + Pyruvate  (cytosol)
   Genes: WP_089343163.1 or WP_089345810.1

3. Dihydropteroate synthase (DHPS2), EC 2.5.1.15
   4-Aminobenzoate + 6-hydroxymethyl-dihydropterin pyrophosphate -> Dihydropteroate + Diphosphate  (cytosol)
   Genes: WP_089343440.1

4. Dihydrofolate synthase (DHFS), EC 6.3.2.17
   ATP + Dihydropteroate + L-Glutamate -> ADP + 7,8-Dihydrofolate + H+ + Phosphate  (cytosol)
   Genes: WP_089342582.1

5. Dihydrofolate reductase (DHFR), EC 1.5.1.3
   7,8-Dihydrofolate + H+ + Nicotinamide adenine dinucleotide phosphate - reduced <-> Nicotinamide adenine dinucleotide phosphate + 5,6,7,8-Tetrahydrofolate  (cytosol)
   Genes: WP_089343943.1

6. 1-deoxy-D-xylulose 5-phosphate synthase (DXPS), EC 2.2.1.7
   Glyceraldehyde 3-phosphate + H+ + Pyruvate -> CO2 + 1-deoxy-D-xylulose 5-phosphate  (cytosol)
   Genes: WP_089343888.1

7. 1-deoxy-D-xylulose reductoisomerase (DXPRIi), EC 1.1.1.267
   1-deoxy-D-xylulose 5-phosphate + H+ + Nicotinamide adenine dinucleotide phosphate - reduced -> 2-C-methyl-D-erythritol 4-phosphate + Nicotinamide adenine dinucleotide phosphate  (cytosol)
   Genes: WP_089343493.1

8. 2-C-methyl-D-erythritol 4-phosphate cytidylyltransferase (MEPCT), EC 2.7.7.60
   2-C-methyl-D-erythritol 4-phosphate + CTP + H+ -> 4-(cytidine 5'-diphospho)-2-C-methyl-D-erythritol + Diphosphate  (cytosol)

9. 4-(cytidine 5'-diphospho)-2-C-methyl-D-erythritol kinase (CDPMEK), EC 2.7.1.148
   4-(cytidine 5'-diphospho)-2-C-methyl-D-erythritol + ATP -> 2-phospho-4-(cytidine 5'-diphospho)-2-C-methyl-D-erythritol + ADP + H+  (cytosol)
   Genes: WP_089343752.1

10. 2-C-methyl-D-erythritol 2,4-cyclodiphosphate synthase (MECDPS), EC 4.6.1.12
   2-phospho-4-(cytidine 5'-diphospho)-2-C-methyl-D-erythritol -> 2-C-methyl-D-erythritol 2,4-cyclodiphosphate + CMP  (cytosol)
   Genes: WP_089343389.1

11. 2C-methyl-D-erythritol 2,4 cyclodiphosphate dehydratase (MECDPDH2)
   2-C-methyl-D-erythritol 2,4-cyclodiphosphate + Nicotinamide adenine dinucleotide - reduced -> 1-hydroxy-2-methyl-2-(E)-butenyl 4-diphosphate + H2O + Nicotinamide adenine dinucleotide  (cytosol)
   Genes: WP_089344754.1

12. 1-hydroxy-2-methyl-2-(E)-butenyl 4-diphosphate reductase (dmpp) (DMPPS), EC 1.17.1.2
   H+ + 1-hydroxy-2-methyl-2-(E)-butenyl 4-diphosphate + Nicotinamide adenine dinucleotide - reduced -> Dimethylallyl diphosphate + H2O + Nicotinamide adenine dinucleotide  (cytosol)
   Genes: WP_089342745.1 or WP_089343210.1

13. Dimethylallyltranstransferase (DMATT), EC 2.5.1.1
   Dimethylallyl diphosphate + Isopentenyl diphosphate -> Geranyl diphosphate + Diphosphate  (cytosol)
   Genes: WP_089343730.1 or WP_089343889.1

14. Geranyltranstransferase (GRTT), EC 2.5.1.10
   Geranyl diphosphate + Isopentenyl diphosphate -> Farnesyl diphosphate + Diphosphate  (cytosol)
   Genes: WP_089343730.1 or WP_089343889.1

15. Heme O synthase (HEMEOS), EC 2.5.1.-
   Farnesyl diphosphate + H2O + Protoheme -> Heme O + Diphosphate  (cytosol)
   Genes: WP_089344914.1

16. Octaprenyl pyrophosphate synthase (OCTDPS), EC 2.5.1.90
   Farnesyl diphosphate + 5 Isopentenyl diphosphate -> All-trans-Octaprenyl diphosphate + 5 Diphosphate  (cytosol)
   Genes: WP_089343730.1

17. 1,4-dihydroxy-2-naphthoate octaprenyltransferase (DHNAOT)
   1,4-Dihydroxy-2-naphthoate + All-trans-Octaprenyl diphosphate -> 2-Demethylmenaquinone 8 + CO2 + H+ + Diphosphate  (cytosol)

18. S-adenosylmethione:2-demethylmenaquinone methyltransferase (AMMQT8_2)
   2-Demethylmenaquinone 8 + S-Adenosyl-L-methionine -> S-Adenosyl-L-homocysteine + H+ + Menaquinone 8  (cytosol)
   Genes: WP_089342396.1

19. L-aspartate oxidase (ASPO4)
   L-Aspartate + Menaquinone 8 -> H+ + Iminoaspartate + Menaquinol 8  (cytosol)
   Genes: WP_089344640.1

20. Quinolinate synthase (QULNS), EC 2.5.1.72
   Dihydroxyacetone phosphate + Iminoaspartate -> 2 H2O + Phosphate + Quinolinate  (cytosol)
   Genes: WP_089344641.1

21. Nicotinate-nucleotide diphosphorylase (carboxylating) (NNDPR), EC 2.4.2.19
   2 H+ + 5-Phospho-alpha-D-ribose 1-diphosphate + Quinolinate -> CO2 + Nicotinate D-ribonucleotide + Diphosphate  (cytosol)
   Genes: WP_089344639.1

22. Hydroxybenzoate octaprenyltransferase (HBZOPT), EC 2.5.1.39
   4-Hydroxybenzoate + All-trans-Octaprenyl diphosphate -> 3-Octaprenyl-4-hydroxybenzoate + Diphosphate  (cytosol)
   Genes: WP_089343783.1

23. Octaprenyl-hydroxybenzoate decarboxylase (OPHBDC), EC 4.1.1.98
   3-Octaprenyl-4-hydroxybenzoate + H+ -> 2-Octaprenylphenol + CO2  (cytosol)

24. 2-Octaprenylphenol hydroxylase (OPHHX)
   2-Octaprenylphenol + 0.5 O2 -> 2-Octaprenyl-6-hydroxyphenol  (cytosol)
   Genes: WP_089342397.1

25. Undecaprenyl diphosphate synthase (UDCPDPS), EC 2.5.1, 2.5.1.31, 2.5.1.
   Farnesyl diphosphate + 8 Isopentenyl diphosphate -> 8 Diphosphate + Undecaprenyl diphosphate  (cytosol)
   Genes: WP_089343491.1

26. 1-hydroxy-2-methyl-2-(E)-butenyl 4-diphosphate reductase (ipdp) (IPDPS), EC 1.17.1.2
   H+ + 1-hydroxy-2-methyl-2-(E)-butenyl 4-diphosphate + Nicotinamide adenine dinucleotide - reduced -> H2O + Isopentenyl diphosphate + Nicotinamide adenine dinucleotide  (cytosol)
   Genes: WP_089342745.1 or WP_089343210.1

27. Pyridoxine 5'-phosphate synthase (PDX5PS)
   1-deoxy-D-xylulose 5-phosphate + Nicotinamide adenine dinucleotide + O-Phospho-4-hydroxy-L-threonine -> CO2 + H+ + 2 H2O + Nicotinamide adenine dinucleotide - reduced + Pyridoxine 5'-phosphate + Phosphate  (cytosol)
   Genes: WP_089342657.1 and WP_089343751.1

28. Pyridoxine 5'-phosphate oxidase (PDX5POi), EC 1.4.3.5
   O2 + Pyridoxine 5'-phosphate -> Hydrogen peroxide + Pyridoxal 5'-phosphate  (cytosol)
   Genes: WP_089343018.1

29. D-alanine transaminase (ALATA_D2)
   D-Alanine + Pyridoxal 5'-phosphate -> Pyridoxamine 5'-phosphate + Pyruvate  (cytosol)
   Genes: WP_089344624.1

30. Hypothetical enyme (HYPOE), EC 3.1.3.74
   H2O + Pyridoxamine 5'-phosphate -> Phosphate + Pyridoxamine  (cytosol)

31. Pyridoxamine kinase (PYDAMK), EC 2.7.1.35
   ATP + Pyridoxamine -> ADP + H+ + Pyridoxamine 5'-phosphate  (cytosol)
   Genes: WP_089345449.1

32. Pyridoxamine 5'-phosphate oxidase (PYAM5PO), EC 1.4.3.5
   H2O + O2 + Pyridoxamine 5'-phosphate -> Hydrogen peroxide + Ammonium + Pyridoxal 5'-phosphate  (cytosol)
   Genes: WP_089343018.1

33. Alanine transaminase (ALATA_L2)
   L-Alanine + Pyridoxal 5'-phosphate -> Pyridoxamine 5'-phosphate + Pyruvate  (cytosol)
   Genes: WP_089344624.1

34. Thiazole phosphate synthesis (THZPSN)
   ATP + L-Cysteine + 1-deoxy-D-xylulose 5-phosphate + L-Tyrosine -> 4-Methyl-5-(2-phosphoethyl)-thiazole + L-Alanine + AMP + CO2 + H+ + H2O + Diphosphate + 4-Hydroxy-benzyl alcohol  (cytosol)
   Genes: WP_089344504.1

35. Thiamine-phosphate diphosphorylase (TMPPP), EC 2.5.1.3
   2-Methyl-4-amino-5-hydroxymethylpyrimidine diphosphate + 4-Methyl-5-(2-phosphoethyl)-thiazole + H+ -> Diphosphate + Thiamin monophosphate  (cytosol)
   Genes: WP_089342966.1 or WP_089344503.1

36. Thiamine-phosphate kinase (TMPK), EC 2.7.4.16
   ATP + Thiamin monophosphate -> ADP + Thiamine diphosphate  (cytosol)

37. Thiamin pyrophosphatase (TDP), EC 3.6.1.15
   H2O + Thiamine diphosphate -> H+ + Phosphate + Thiamin monophosphate  (cytosol)
   Genes: WP_089343647.1

38. Gamma-glutamylcysteine synthetase (GLUCYS), EC 6.3.2.2
   ATP + L-Cysteine + L-Glutamate -> ADP + Gamma-L-Glutamyl-L-cysteine + H+ + Phosphate  (cytosol)

39. Glutathione synthetase (GTHS), EC 6.3.2.3
   ATP + Gamma-L-Glutamyl-L-cysteine + Glycine -> ADP + Reduced glutathione + H+ + Phosphate  (cytosol)
   Genes: WP_089344488.1

40. Formaldehyde glutathione ligase (spontaneous) (FALGTHLs), EC 4.4.1.22
   Formaldehyde + Reduced glutathione <-> Hydroxymethylglutathione  (cytosol)
   Genes: none (spontaneous)

41. Formaldehyde dehydrogenase (FALDH2), EC 1.1.1, 1.1.1.284
   Hydroxymethylglutathione + Nicotinamide adenine dinucleotide <-> S-Formylglutathione + H+ + Nicotinamide adenine dinucleotide - reduced  (cytosol)
   Genes: WP_089345037.1

42. S-Formylglutathione hydralase (SFGTHi), EC 3.1.2.12
   S-Formylglutathione + H2O -> Formate + Reduced glutathione + H+  (cytosol)
   Genes: WP_089344902.1

43. Glutathione oxidoreductase (GTHOr), EC 1.8.1.7
   Oxidized glutathione + H+ + Nicotinamide adenine dinucleotide phosphate - reduced <-> 2 Reduced glutathione + Nicotinamide adenine dinucleotide phosphate  (cytosol)
   Genes: WP_089342925.1

44. Glutamyl-tRNA synthetase (GLUTRS), EC 6.1.1.24
   ATP + L-Glutamate + TRNA (Glu) -> AMP + L-Glutamyl-tRNA(Glu) + Diphosphate  (cytosol)
   Genes: WP_089342696.1 or WP_089344888.1

45. Glutamyl-tRNA reductase (GLUTRR), EC 1.2.1.70
   L-Glutamyl-tRNA(Glu) + H+ + Nicotinamide adenine dinucleotide phosphate - reduced -> L-Glutamate 1-semialdehyde + Nicotinamide adenine dinucleotide phosphate + TRNA (Glu)  (cytosol)

46. Glutamate-1-semialdehyde aminotransferase (G1SAT), EC 5.4.3.8
   L-Glutamate 1-semialdehyde <-> 5-Amino-4-oxopentanoate  (cytosol)

47. Porphobilinogen synthase (PPBNGS), EC 4.2.1.24
   2 5-Amino-4-oxopentanoate -> H+ + 2 H2O + Porphobilinogen  (cytosol)
   Genes: WP_089345811.1

48. Hydroxymethylbilane synthase (HMBS), EC 4.3.1.8
   H2O + 4 Porphobilinogen -> Hydroxymethylbilane + 4 Ammonium  (cytosol)
   Genes: WP_089343286.1

49. Uroporphyrinogen-III synthase (UPP3S), EC 4.2.1.75
   Hydroxymethylbilane -> H2O + Uroporphyrinogen III  (cytosol)
   Genes: WP_089342849.1

50. Uroporphyrinogen methyltransferase (UPP3MT), EC 2.1.1.107
   2 S-Adenosyl-L-methionine + Uroporphyrinogen III -> 2 S-Adenosyl-L-homocysteine + Dihydrosirohydrochlorin + H+  (cytosol)
   Genes: WP_089342849.1

51. Sirohydrochlorin dehydrogenase (NAD) (SHCHD2), EC 1.3.1.76
   Dihydrosirohydrochlorin + Nicotinamide adenine dinucleotide -> H+ + Nicotinamide adenine dinucleotide - reduced + Sirohydrochlorin  (cytosol)
   Genes: WP_089342849.1

52. Sirohydrochlorin ferrochelatase (SHCHF), EC 4.99.1.4
   Fe2+ + Sirohydrochlorin -> 3 H+ + Siroheme  (cytosol)
   Genes: WP_089342849.1

53. Uroporphyrinogen decarboxylase (uroporphyrinogen III) (UPPDC1), EC 4.1.1.37
   4 H+ + Uroporphyrinogen III -> 4 CO2 + Coproporphyrinogen III  (cytosol)
   Genes: WP_089343031.1

54. Coproporphyrinogen oxidase (O2 required) (CPPPGO), EC 1.3.3.3
   Coproporphyrinogen III + 2 H+ + O2 -> 2 CO2 + 2 H2O + Protoporphyrinogen IX  (cytosol)
   Genes: WP_089343034.1

55. Protoporphyrinogen oxidase (aerobic) (PPPGO), EC 1.3.3.4
   1.5 O2 + Protoporphyrinogen IX -> 3 H2O + Protoporphyrin  (cytosol)
   Genes: WP_089342654.1 or WP_089344322.1 or WP_089344817.1

56. Ferrochelatase (FCLT), EC 4.99.1.1
   Fe2+ + Protoporphyrin -> 2 H+ + Protoheme  (cytosol)
   Genes: WP_089343702.1

57. Oxygen Independent coproporphyrinogen-III oxidase (CPPPGO2), EC 1.3.99.22
   2 S-Adenosyl-L-methionine + Coproporphyrinogen III -> 2 CO2 + 2 5'-Deoxyadenosine + 2 L-Methionine + Protoporphyrinogen IX  (cytosol)
   Genes: WP_089342869.1 or WP_089344825.1

58. 5'-deoxyadenosine nuclosidase (5DOAN)
   5'-Deoxyadenosine + H2O -> 5'-deoxyribose + Adenine  (cytosol)

59. O-Phospho-4-hydroxy-L-threonine:2-oxoglutarate aminotransferase (OHPBAT), EC 2.6.1.52
   L-Glutamate + 2-Oxo-3-hydroxy-4-phosphobutanoate <-> 2-Oxoglutarate + O-Phospho-4-hydroxy-L-threonine  (cytosol)

60. 4-Hydroxy-L-threonine synthase (4HTHRS), EC 4.2.3.1
   H2O + O-Phospho-4-hydroxy-L-threonine -> 4-Hydroxy-L-threonine + Phosphate  (cytosol)
   Genes: WP_089344919.1

61. 4-Hydroxy-L-threonine kinase (4HTHRK), EC 2.7.1
   4-Hydroxy-L-threonine + ATP -> ADP + H+ + O-Phospho-4-hydroxy-L-threonine  (cytosol)

62. S-adenosylmethione:2-demthylmenaquinole methyltransferase (menaquinone 8) (AMMQLT8), EC 2.1.1.163
   2-Demethylmenaquinol 8 + S-Adenosyl-L-methionine -> S-Adenosyl-L-homocysteine + H+ + Menaquinol 8  (cytosol)
   Genes: WP_089342396.1

63. 4-amino-2-methyl-5-phosphomethylpyrimidine synthetase (AMPMS)
   5-amino-1-(5-phospho-D-ribosyl)imidazole + H2O -> 4-Amino-2-methyl-5-phosphomethylpyrimidine + 2 Formate + 4 H+  (cytosol)
   Genes: WP_089343012.1

64. Phosphomethylpyrimidine kinase (PMPK), EC 2.7.4.7
   4-Amino-2-methyl-5-phosphomethylpyrimidine + ATP -> 2-Methyl-4-amino-5-hydroxymethylpyrimidine diphosphate + ADP  (cytosol)
   Genes: WP_089342966.1 or WP_089344507.1

65. 2-Methyl-4-amino-5-hydroxymethylpyrimidine diphosphatase (2MAHMP)
   2-Methyl-4-amino-5-hydroxymethylpyrimidine diphosphate + H2O -> 4-Amino-2-methyl-5-phosphomethylpyrimidine + H+ + Phosphate  (cytosol)
   Genes: WP_089343647.1

66. 4-amino-2-methyl-5-phosphomethylpyrimidine synthetase (AMPMS2)
   5-amino-1-(5-phospho-D-ribosyl)imidazole + H2O + Nicotinamide adenine dinucleotide -> 4-Amino-2-methyl-5-phosphomethylpyrimidine + 2 Formate + 3 H+ + Nicotinamide adenine dinucleotide - reduced  (cytosol)
   Genes: WP_089343012.1

67. L-aspartate oxidase (ASPO3)
   L-Aspartate + Ubiquinone-8 -> H+ + Iminoaspartate + Ubiquinol-8  (cytosol)
   Genes: WP_089344640.1

68. L-aspartate oxidase (ASPO5), EC 1.5.99
   L-Aspartate + Fumarate -> H+ + Iminoaspartate + Succinate  (cytosol)
   Genes: WP_089344640.1

69. L-aspartate oxidase (ASPO6), EC 1.4.3.16
   L-Aspartate + O2 -> H+ + Hydrogen peroxide + Iminoaspartate  (cytosol)
   Genes: WP_089344640.1

70. Biotin synthase (ala-L producing) (BTS2)
   L-Cysteine + Dethiobiotin -> L-Alanine + Biotin + 2 H+  (cytosol)
   Genes: WP_089343874.1

71. Biotin synthase (BTS3r), EC 2.8.1.6
   Dethiobiotin + 2 Sulfur <-> Biotin + Hydrogen sulfide  (cytosol)

72. Biotin synthase (BTS4), EC 2.8.1.6
   S-Adenosyl-L-methionine + Dethiobiotin + Sulfur -> Biotin + 5'-Deoxyadenosine + H+ + L-Methionine  (cytosol)
   Genes: WP_089343874.1

73. Cyclic pyranopterin monophosphate synthase (CPMPS), EC 4.1.99.18
   GTP + H2O -> Cyclic pyranopterin monophosphate + Diphosphate  (cytosol)
   Genes: WP_089342405.1 and WP_089343029.1

74. Molybdopterin synthase (MPTS)
   Cyclic pyranopterin monophosphate + Cu2+ + 2 MoaD Protein with thiocarboxylate -> 5 H+ + 2 MoaD Protein with carboxylate + Molybdopterin  (cytosol)
   Genes: WP_089342604.1 and WP_089342605.1

75. Molybdopterin synthase sulfurylase (MPTSS)
   ATP + H+ + MoaD Protein with carboxylate -> MoaD Protein with bound AMP + Diphosphate  (cytosol)
   Genes: WP_089343080.1 or WP_089344502.1

76. MoaD sulfuration (nadh, assumed) (MOADSUx)
   IscS with bound sulfur + MoaD Protein with bound AMP + Nicotinamide adenine dinucleotide - reduced -> AMP + IscS sulfur acceptor protein + MoaD Protein with thiocarboxylate + Nicotinamide adenine dinucleotide  (cytosol)

77. ISC Cysteine desulfuration (ICYSDS)
   L-Cysteine + IscS sulfur acceptor protein -> L-Alanine + IscS with bound sulfur  (cytosol)
   Genes: WP_089344491.1

78. Molybdopterin adenylyltransferase (MPTAT), EC 2.7.7.75
   ATP + H+ + Molybdopterin -> Adenylated molybdopterin + Diphosphate  (cytosol)
   Genes: WP_089343692.1

79. Bis-molybdenum cofactor synthase (BMOCOS)
   Molybdenum cofactor + Adenylated molybdopterin -> AMP + Bis-molybdenum cofactor + Cu2+  (cytosol)
   Genes: WP_089343030.1

80. Bis-molybdopterin guanine dinucleotide synthase (single GDP) (BMOGDS1)
   Bis-molybdenum cofactor + GTP + H+ -> Bis-molybdopterin mono-guanine dinucleotide + Diphosphate  (cytosol)
   Genes: WP_089342518.1

81. Bis-molybdopterin guanine dinucleotide synthase (BMOGDS2)
   Bis-molybdopterin mono-guanine dinucleotide + GTP + H+ -> Bis-molybdopterin guanine dinucleotide + Diphosphate  (cytosol)
   Genes: WP_089342518.1

82. Molybdenum cofactor synthase (MOCOS)
   2 H+ + Molybdate + Adenylated molybdopterin -> AMP + Cu2+ + H2O + Molybdenum cofactor  (cytosol)
   Genes: WP_089343030.1

83. 3,4-Dihydroxy-2-butanone-4-phosphate synthase (DB4PS), EC 4.1.99.12
   D-Ribulose 5-phosphate -> 3,4-dihydroxy-2-butanone 4-phosphate + Formate + H+  (cytosol)
   Genes: WP_089343510.1 or WP_089345324.1

84. Riboflavin synthase (RBFSa), EC 2.5.1.78
   4-(1-D-Ribitylamino)-5-aminouracil + 3,4-dihydroxy-2-butanone 4-phosphate -> 6,7-Dimethyl-8-(1-D-ribityl)lumazine + 2 H2O + Phosphate  (cytosol)
   Genes: WP_089343511.1 or (WP_089343509.1 and WP_089343511.1)

85. Riboflavin synthase (RBFSb), EC 2.5.1.9
   2 6,7-Dimethyl-8-(1-D-ribityl)lumazine -> 4-(1-D-Ribitylamino)-5-aminouracil + Riboflavin  (cytosol)
   Genes: WP_089343509.1 or WP_089343511.1 or (WP_089343509.1 and WP_089343511.1)

86. Riboflavin kinase (RBFK), EC 2.7.1.26
   ATP + Riboflavin -> ADP + FMN + H+  (cytosol)
   Genes: WP_089343384.1 or WP_089345762.1

87. FMN adenylyltransferase (FMNAT), EC 2.7.7.2
   ATP + FMN + H+ -> Flavin adenine dinucleotide oxidized + Diphosphate  (cytosol)
   Genes: WP_089343384.1

88. FMN reductase (FMNRx), EC 1.5.1.42
   FMN + H+ + Nicotinamide adenine dinucleotide - reduced -> Reduced FMN + Nicotinamide adenine dinucleotide  (cytosol)
   Genes: WP_089342569.1 or WP_089346105.1

89. FMN reductase (FMNRx2), EC 1.5.1.39
   FMN + H+ + Nicotinamide adenine dinucleotide phosphate - reduced -> Reduced FMN + Nicotinamide adenine dinucleotide phosphate  (cytosol)
   Genes: WP_089342569.1

90. Erythrose 4-phosphate dehydrogenase (E4PD), EC 1.2.1.72
   D-Erythrose 4-phosphate + H2O + Nicotinamide adenine dinucleotide <-> 4-Phospho-D-erythronate + 2 H+ + Nicotinamide adenine dinucleotide - reduced  (cytosol)
   Genes: WP_089345458.1

91. Erythronate 4-phosphate (4per) dehydrogenase (PERD), EC 1.1.1.290
   4-Phospho-D-erythronate + Nicotinamide adenine dinucleotide <-> H+ + Nicotinamide adenine dinucleotide - reduced + 2-Oxo-3-hydroxy-4-phosphobutanoate  (cytosol)
   Genes: WP_089344011.1

92. GDP diphosphokinase (GDPDPK), EC 2.7.6.5
   ATP + GDP -> AMP + H+ + Guanosine 3',5'-bis(diphosphate)  (cytosol)
   Genes: WP_089342736.1

93. Guanosine-3',5'-bis(diphosphate) 3'-diphosphatase (PPGPPDP), EC 3.1.7.2
   H2O + Guanosine 3',5'-bis(diphosphate) -> GDP + Diphosphate  (cytosol)
   Genes: WP_089342736.1

94. Glutathione hydralase (periplasmic) (GTHRDHpp), EC 3.4.19, 3.4.19.13
   Reduced glutathione + H2O -> Cys-Gly + L-Glutamate  (periplasm)

95. GTP cyclohydrolase I (GTPCI), EC 3.5.4.16
   GTP + H2O -> 2-Amino-4-hydroxy-6-(erythro-1,2,3-trihydroxypropyl)dihydropteridine triphosphate + Formate + H+  (cytosol)
   Genes: WP_089344425.1 or WP_089345865.1

96. Dihydroneopterin triphosphate pyrophosphatase (DNTPPA), EC 3.6.1.67
   2-Amino-4-hydroxy-6-(erythro-1,2,3-trihydroxypropyl)dihydropteridine triphosphate + H2O -> Dihydroneopterin monophosphate + H+ + Diphosphate  (cytosol)
   Genes: WP_089343039.1 or WP_089343712.1 or WP_089343861.1 or WP_089345303.1

97. Dihydroneopterin monophosphate dephosphorylase (DNMPPA), EC 3.6.1.-
   Dihydroneopterin monophosphate + H2O -> Dihydroneopterin + Phosphate  (cytosol)
   Genes: WP_089343039.1 or WP_089343861.1 or WP_089345303.1

98. Dihydroneopterin aldolase reversible (DHNPA2r), EC 4.1.2.25
   Dihydroneopterin <-> 6-hydroxymethyl dihydropterin + Glycolaldehyde  (cytosol)
   Genes: WP_089343775.1

99. 6-hydroxymethyl-dihydropterin pyrophosphokinase (HPPK2), EC 2.7.6.3
   6-hydroxymethyl dihydropterin + ATP -> 6-hydroxymethyl-dihydropterin pyrophosphate + AMP + H+  (cytosol)
   Genes: WP_089342738.1

100. GTP cyclohydrolase II (25drapp) (GTPCII2), EC 3.5.4.25
   GTP + 3 H2O -> 2,5-Diamino-6-(ribosylamino)-4-(3H)-pyrimidinone 5'-phosphate + Formate + 2 H+ + Diphosphate  (cytosol)
   Genes: WP_089343510.1 or WP_089345324.1

101. Diaminohydroxyphosphoribosylaminopryrimidine deaminase (25drapp) (DHPPDA2), EC 3.5.4.26
   2,5-Diamino-6-(ribosylamino)-4-(3H)-pyrimidinone 5'-phosphate + H+ + H2O -> 5-Amino-6-(5'-phosphoribosylamino)uracil + Ammonium  (cytosol)
   Genes: WP_089343506.1

102. 5-amino-6-(5-phosphoribosylamino)uracil reductase (APRAUR), EC 1.1.1.193
   5-Amino-6-(5'-phosphoribosylamino)uracil + H+ + Nicotinamide adenine dinucleotide phosphate - reduced -> 5-Amino-6-(5'-phosphoribitylamino)uracil + Nicotinamide adenine dinucleotide phosphate  (cytosol)
   Genes: WP_089343506.1

103. Pyrimidine phosphatase (PMDPHT), EC 3.1.3.-
   5-Amino-6-(5'-phosphoribitylamino)uracil + H2O -> 4-(1-D-Ribitylamino)-5-aminouracil + Phosphate  (cytosol)

104. GTP diphosphokinase (GTPDPK), EC 2.7.6.5
   ATP + GTP -> AMP + Guanosine 3'-diphosphate 5'-triphosphate + H+  (cytosol)
   Genes: WP_089342736.1

105. Guanosine 3'-diphosphate 5'-triphosphate 3'-diphosphatase (GDPTPDP), EC 3.1.7.2
   Guanosine 3'-diphosphate 5'-triphosphate + H2O -> GTP + Diphosphate  (cytosol)
   Genes: WP_089342736.1

106. Hydroxymethylpyrimidine kinase (ATP) (HMPK1), EC 2.7.1.49
   4-Amino-5-hydroxymethyl-2-methylpyrimidine + ATP -> 4-Amino-2-methyl-5-phosphomethylpyrimidine + ADP + H+  (cytosol)
   Genes: WP_089342966.1 or WP_089344507.1 or WP_089345449.1

107. Isochorismate synthase (ICHORS), EC 5.4.4.2
   Chorismate <-> Isochorismate  (cytosol)
   Genes: WP_089345614.1

108. Isochorismatase (ICHORT), EC 3.3.2.1
   H2O + Isochorismate -> 2,3-Dihydro-2,3-dihydroxybenzoate + Pyruvate  (cytosol)
   Genes: WP_089345615.1

109. 2,3-dihydro-2,3-dihydroxybenzoate dehydrogenase (DHBD), EC 1.3.1.28
   2,3-Dihydro-2,3-dihydroxybenzoate + Nicotinamide adenine dinucleotide <-> 2,3-Dihydroxybenzoate + H+ + Nicotinamide adenine dinucleotide - reduced  (cytosol)
   Genes: WP_089345616.1

110. 2,3-dihydroxybenzoate adenylate synthase (DHBS), EC 2.7.7.58
   2,3-Dihydroxybenzoate + ATP + H+ -> (2,3-Dihydroxybenzoyl)adenylate + Diphosphate  (cytosol)
   Genes: WP_089345618.1

111. Enterochelin synthase (ENTCS)
   3 (2,3-Dihydroxybenzoyl)adenylate + 3 L-seryl-AMP -> 6 AMP + Enterochelin + 9 H+  (cytosol)
   Genes: WP_089342911.1 or WP_089345613.1

112. 2,3-dihydroxybenzoate adenylate synthase (DHBSr), EC 2.7.7.58
   2,3-Dihydroxybenzoate + ATP -> (2,3-Dihydroxybenzoyl)adenylate + Diphosphate  (cytosol)
   Genes: WP_089345618.1

113. Lipoyl(octanoyl) transferase (LIPOCT)
   H+ + Octanoyl-ACP (n-C8:0ACP) -> Acyl carrier protein + Octanoate (protein bound)  (cytosol)
   Genes: WP_089343220.1

114. Lipoate synthase (LIPOS)
   [4Fe-4S] iron-sulfur cluster + 2 S-Adenosyl-L-methionine + H+ + Nicotinamide adenine dinucleotide + Octanoate (protein bound) -> [2Fe-2S] iron-sulfur cluster + 2 5'-Deoxyadenosine + 2 Fe2+ + Lipoate (protein bound) + 2 L-Methionine + Nicotinamide adenine dinucleotide - reduced  (cytosol)
   Genes: WP_089342991.1

115. Biotin synthase (BTS5)
   [2Fe-2S] iron-sulfur cluster + S-Adenosyl-L-methionine + Dethiobiotin -> [2Fe-1S] desulfurated iron-sulfur cluster + Biotin + 5'-Deoxyadenosine + H+ + L-Methionine  (cytosol)
   Genes: WP_089343874.1

116. SUF [2Fe-2S] regeneration (S2FE2SR)
   [2Fe-1S] desulfurated iron-sulfur cluster + ATP + H2O + SufBCD scaffold complex + SufSE with bound sulfur -> ADP + 5 H+ + Phosphate + SufBCD with bound [2Fe-2S] cluster + SufSE sulfur acceptor complex  (cytosol)
   Genes: WP_089344492.1 and WP_089344493.1 and WP_089344494.1 and WP_089344497.1 and WP_089345411.1

117. SUF [2Fe-2S] Synthesis II (S2FE2SS2)
   ATP + Flavin adenine dinucleotide reduced + 2 Fe2+ + H2O + SufBCD with bound [2Fe-2S] cluster + 2 SufSE with bound sulfur -> ADP + Flavin adenine dinucleotide oxidized + 7 H+ + Phosphate + SufBCD with two bound [2Fe-2S] clusters + 2 SufSE sulfur acceptor complex  (cytosol)

118. SUF [4Fe-4S] Reduction (S4FE4SR)
   Flavin adenine dinucleotide reduced + 2 H+ + SufBCD with two bound [2Fe-2S] clusters -> Flavin adenine dinucleotide oxidized + SufBCD with bound [4Fe-4S] cluster  (cytosol)
   Genes: WP_089344492.1 and WP_089344493.1 and WP_089344494.1

119. SUF [4Fe-4S] Transfer (S4FE4ST)
   4 H+ + SufBCD with bound [4Fe-4S] cluster -> [4Fe-4S] iron-sulfur cluster + SufBCD scaffold complex  (cytosol)
   Genes: WP_089342932.1 and WP_089344492.1 and WP_089344493.1 and WP_089344494.1

120. SUF Cysteine desulfuration (SCYSDS)
   L-Cysteine + SufSE sulfur acceptor complex -> L-Alanine + SufSE with bound sulfur  (cytosol)
   Genes: WP_089344497.1 and WP_089345411.1

121. SUF [2Fe-2S] Transfer (S2FE2ST)
   4 H+ + SufBCD with bound [2Fe-2S] cluster -> [2Fe-2S] iron-sulfur cluster + SufBCD scaffold complex  (cytosol)
   Genes: WP_089342932.1 and WP_089344492.1 and WP_089344493.1 and WP_089344494.1

122. 3-methyl-2-oxobutanoate hydroxymethyltransferase (MOHMT), EC 2.1.2.11
   3-Methyl-2-oxobutanoate + H2O + 5,10-Methylenetetrahydrofolate -> 2-Dehydropantoate + 5,6,7,8-Tetrahydrofolate  (cytosol)
   Genes: WP_089343077.1

123. 2-dehydropantoate 2-reductase (DPR), EC 1.1.1.169
   2-Dehydropantoate + H+ + Nicotinamide adenine dinucleotide phosphate - reduced -> Nicotinamide adenine dinucleotide phosphate + (R)-Pantoate  (cytosol)
   Genes: WP_089342646.1

124. Pantothenate synthase (PANTS), EC 6.3.2.1
   Beta-Alanine + ATP + (R)-Pantoate -> AMP + H+ + (R)-Pantothenate + Diphosphate  (cytosol)
   Genes: WP_089343076.1

125. Pantothenate kinase (PNTK), EC 2.7.1.33
   ATP + (R)-Pantothenate -> D-4'-Phosphopantothenate + ADP + H+  (cytosol)
   Genes: WP_089343054.1

126. Phosphopantothenate-cysteine ligase (PPNCL2), EC 6.3.2.5
   D-4'-Phosphopantothenate + CTP + L-Cysteine -> N-((R)-4-Phosphopantothenoyl)-L-cysteine + CMP + H+ + Diphosphate  (cytosol)
   Genes: WP_089344490.1

127. Phosphopantothenoylcysteine decarboxylase (PPCDC), EC 4.1.1.36
   N-((R)-4-Phosphopantothenoyl)-L-cysteine + H+ -> CO2 + Pantetheine 4'-phosphate  (cytosol)
   Genes: WP_089344490.1

128. Pantetheine-phosphate adenylyltransferase (PTPATi), EC 2.7.7.3
   ATP + H+ + Pantetheine 4'-phosphate -> Dephospho-CoA + Diphosphate  (cytosol)
   Genes: WP_089344472.1

129. Dephospho-CoA kinase (DPCOAK), EC 2.7.1.24
   ATP + Dephospho-CoA -> ADP + Coenzyme A + H+  (cytosol)
   Genes: WP_089344815.1

130. NAD diphosphatase (NADDP), EC 3.6.1.9
   H2O + Nicotinamide adenine dinucleotide -> AMP + 2 H+ + NMN  (cytosol)
   Genes: WP_089343540.1 or WP_089345643.1

131. NAD kinase (NADK), EC 2.7.1.23
   ATP + Nicotinamide adenine dinucleotide -> ADP + H+ + Nicotinamide adenine dinucleotide phosphate  (cytosol)
   Genes: WP_089344747.1

132. NAD synthase (nh3) (NADS1), EC 6.3.1.5
   ATP + Deamino-NAD+ + Ammonium -> AMP + H+ + Nicotinamide adenine dinucleotide + Diphosphate  (cytosol)
   Genes: WP_089343767.1

133. Nmn hydrolysis (NMNR), EC 3.1.3.5
   H2O + NMN -> Phosphate + N Ribosylnicotinamide C11H15N2O5  (extracellular space)
   Genes: WP_089344356.1

134. Nicotinamidase (NNAM), EC 3.5.1.19
   H2O + Nicotinamide -> Nicotinate + Ammonium  (cytosol)
   Genes: WP_089342459.1 or WP_089345279.1

135. Nicotinic acid mononucleotide pyrophosphorylase (NAMNPP), EC 6.3.4.21
   ATP + H2O + Nicotinate + 5-Phospho-alpha-D-ribose 1-diphosphate -> ADP + Nicotinate D-ribonucleotide + Phosphate + Diphosphate  (cytosol)
   Genes: WP_089342458.1

136. Pyridoxal kinase (PYDXK), EC 2.7.1.35
   ATP + Pyridoxal -> ADP + H+ + Pyridoxal 5'-phosphate  (cytosol)
   Genes: WP_089345449.1

137. Pyridoxine kinase (PYDXNK), EC 2.7.1.35
   ATP + Pyridoxine -> ADP + H+ + Pyridoxine 5'-phosphate  (cytosol)
   Genes: WP_089345449.1

138. Ribosylnicotinamide kinase (RNMK), EC 2.7.1.22
   ATP + N Ribosylnicotinamide C11H15N2O5 -> ADP + H+ + NMN  (cytosol)
   Genes: WP_089345541.1

139. (L-seryl)adenylate synthase (SERASr)
   ATP + H+ + L-Serine <-> Diphosphate + L-seryl-AMP  (cytosol)
   Genes: WP_089343430.1

140. O-succinylbenzoate-CoA synthase (SUCBZS), EC 4.2.1.113
   2-Succinyl-6-hydroxy-2,4-cyclohexadiene-1-carboxylate -> H2O + O-Succinylbenzoate  (cytosol)
   Genes: WP_089345130.1

141. O-succinylbenzoate-CoA ligase (SUCBZL), EC 6.2.1.26
   ATP + Coenzyme A + O-Succinylbenzoate -> AMP + Diphosphate + O-Succinylbenzoyl-CoA  (cytosol)
   Genes: WP_089343124.1

142. 1,4-dihydroxy-2-napthoyl-CoA synthase (DHNCOAS)
   H+ + O-Succinylbenzoyl-CoA -> 1,4-dihydroxy-2-napthoyl-CoA + H2O  (cytosol)

143. 1,4-dihydroxy-2-napthoyl-CoA thioesterase (DHNCOAT)
   1,4-dihydroxy-2-napthoyl-CoA + H2O -> Coenzyme A + 1,4-Dihydroxy-2-naphthoate + H+  (cytosol)
   Genes: WP_089345907.1

Genes: WP_089343647.1, WP_089344919.1, WP_089343163.1, WP_089345810.1, WP_089344624.1, WP_089342396.1, WP_089343012.1, WP_089343506.1, WP_089344640.1, WP_089343030.1, WP_089342518.1, WP_089343874.1, WP_089343752.1, WP_089342405.1, WP_089343029.1, WP_089343034.1, WP_089342869.1, WP_089344825.1, WP_089343510.1, WP_089345324.1, WP_089345616.1, WP_089345618.1, WP_089343943.1, WP_089342582.1, WP_089345907.1, WP_089343775.1, WP_089343440.1, WP_089343730.1, WP_089343889.1, WP_089342745.1, WP_089343210.1, WP_089343039.1, WP_089343861.1, WP_089345303.1, WP_089343712.1, WP_089344815.1, WP_089342646.1, WP_089343493.1, WP_089343888.1, WP_089345458.1, WP_089342911.1, WP_089345613.1, WP_089345037.1, WP_089343702.1, WP_089343384.1, WP_089342569.1, WP_089346105.1, WP_089342736.1, WP_089342696.1, WP_089344888.1, WP_089342925.1, WP_089344488.1, WP_089344425.1, WP_089345865.1, WP_089343783.1, WP_089344914.1, WP_089343286.1, WP_089342966.1, WP_089344507.1, WP_089345449.1, WP_089342738.1, WP_089345614.1, WP_089345615.1, WP_089344491.1, WP_089343220.1, WP_089342991.1, WP_089344754.1, WP_089343389.1, WP_089343077.1, WP_089343692.1, WP_089342604.1, WP_089342605.1, WP_089343080.1, WP_089344502.1, WP_089343540.1, WP_089345643.1, WP_089344747.1, WP_089343767.1, WP_089342458.1, WP_089344356.1, WP_089342459.1, WP_089345279.1, WP_089344639.1, WP_089342397.1, WP_089343076.1, WP_089343018.1, WP_089342657.1, WP_089343751.1, WP_089344011.1, WP_089343054.1, WP_089345811.1, WP_089344490.1, WP_089342654.1, WP_089344322.1, WP_089344817.1, WP_089344472.1, WP_089344641.1, WP_089345762.1, WP_089343511.1, WP_089343509.1, WP_089345541.1, WP_089344492.1, WP_089344493.1, WP_089344494.1, WP_089344497.1, WP_089345411.1, WP_089342932.1, WP_089343430.1, WP_089344902.1, WP_089342849.1, WP_089343124.1, WP_089345130.1, WP_089344504.1, WP_089344503.1, WP_089343491.1, WP_089343031.1